Molybdopterin biosynthesis in Candidatus Venteria ishoeyi

Class: Cofactor biosynthesis. Proteins placed by automatic annotation (unreviewed entries).

Member: molybdopterin synthase (EC 2.8.1.12). Genes: moaE (MBHS_04946, A0A1H6FHC5)
  2 [molybdopterin-synthase sulfur-carrier protein]-C-terminal-Gly-aminoethanethioate + cyclic pyranopterin phosphate + H2O = molybdopterin + 2 [molybdopterin-synthase sulfur-carrier protein]-C-terminal Gly-Gly + 2 H(+) [RHEA:26333]
Member: molybdopterin molybdotransferase (EC 2.10.1.1). Genes: moeA (MBHS_02710, A0A1H6FCT1)
  adenylyl-molybdopterin + molybdate = Mo-molybdopterin + AMP + H(+) [RHEA:35047]
Member: GTP 3',8-cyclase (EC 4.1.99.22). Genes: moaA (MBHS_02699, A0A1H6FB17)
  GTP + AH2 + S-adenosyl-L-methionine = (8S)-3',8-cyclo-7,8-dihydroguanosine 5'-triphosphate + 5'-deoxyadenosine + L-methionine + A + H(+) [RHEA:49576]
Member: cyclic pyranopterin monophosphate synthase (EC 4.6.1.17). Genes: moaC (MBHS_02887, A0A1H6FCA2)
  (8S)-3',8-cyclo-7,8-dihydroguanosine 5'-triphosphate = cyclic pyranopterin phosphate + diphosphate [RHEA:49580]
Other members. Genes: moaD (MBHS_04945, A0A1H6FG60), moaB (MBHS_04826, A0A1H6FGZ5)
